UMP biosynthesis via salvage pathway in Aquimarina algiphila

Class: Pyrimidine metabolism. Proteins placed by automatic annotation (unreviewed entries).

Sub-pathway: UMP from uridine
Step 1 of 1: uridine/cytidine kinase (EC 2.7.1.48). Genes: FOF46_21940 (A0A554VF01)
  uridine + ATP = UMP + ADP + H(+) [RHEA:16825]
  cytidine + ATP = CMP + ADP + H(+) [RHEA:24674]
